L-proline biosynthesis in Cohnella fermenti

Class: Amino-acid biosynthesis. Proteins placed by automatic annotation (unreviewed entries).

Sub-pathway: L-glutamate 5-semialdehyde from L-glutamate
Step 1 of 2: glutamate 5-kinase (EC 2.7.2.11). Genes: proB (E6C55_08815, A0A4V3WFR3)
  L-glutamate + ATP = L-glutamyl 5-phosphate + ADP [RHEA:14877]
Step 2 of 2: glutamate-5-semialdehyde dehydrogenase (EC 1.2.1.41). Genes: proA (E6C55_08820, A0A4S4C147)
  L-glutamate 5-semialdehyde + phosphate + NADP(+) = L-glutamyl 5-phosphate + NADPH + H(+) [RHEA:19541]

Sub-pathway: L-glutamate 5-semialdehyde from L-ornithine
Step 1 of 1: ornithine aminotransferase (EC 2.6.1.13). Genes: rocD (E6C55_30735, A0A4S4BGW3), rocD (E6C55_06320, A0A4S4C606)
  a 2-oxocarboxylate + L-ornithine = L-glutamate 5-semialdehyde + an L-alpha-amino acid [RHEA:13877]

Sub-pathway: L-proline from L-glutamate 5-semialdehyde
Step 1 of 1: pyrroline-5-carboxylate reductase (EC 1.5.1.2). Genes: proC (E6C55_08825, A0A4S4C2E7)
  L-proline + NAD(+) = (S)-1-pyrroline-5-carboxylate + NADH + 2 H(+) [RHEA:14105]
  L-proline + NADP(+) = (S)-1-pyrroline-5-carboxylate + NADPH + 2 H(+) [RHEA:14109]
Step 1 of 1: pyrroline-5-carboxylate reductase (EC 1.5.1.2). Genes: proC (E6C55_23250, A0A4S4BMB6)
  L-proline + NADP(+) = (S)-1-pyrroline-5-carboxylate + NADPH + 2 H(+) [RHEA:14109]
  L-proline + NAD(+) = (S)-1-pyrroline-5-carboxylate + NADH + 2 H(+) [RHEA:14105]
